EMBL GEMs Terribacillus halophilus T h1: Transport, Inner Membrane
Organism: Terribacillus halophilus T h1
113 reactions and 61 genes.
The model file names no subsystems; reactions are grouped by the subsystem or pathway that their identifiers have in BiGG, VMH, KEGG or MetaCyc, so a group may be only a fragment of its pathway.

1. 1,2 diacylglycerol transport via flipping (periplasm to cytoplasm, n-C12:0) (12DGR120tipp)
   1,2-Diacyl-sn-glycerol (didodecanoyl, n-C12:0) [periplasm] => 1,2-Diacyl-sn-glycerol (didodecanoyl, n-C12:0) [cytosol]

2. 1,2 diacylglycerol transport via flipping (periplasm to cytoplasm, n-C14:0) (12DGR140tipp)
   1,2-Diacyl-sn-glycerol (ditetradecanoyl, n-C14:0) [periplasm] => 1,2-Diacyl-sn-glycerol (ditetradecanoyl, n-C14:0) [cytosol]

3. 1,2 diacylglycerol transport via flipping (periplasm to cytoplasm, n-C16:1) (12DGR161tipp)
   1,2-Diacyl-sn-glycerol (dihexadec-9-enoyl, n-C16:1) [periplasm] => 1,2-Diacyl-sn-glycerol (dihexadec-9-enoyl, n-C16:1) [cytosol]

4. 1,2 diacylglycerol transport via flipping (periplasm to cytoplasm, n-C18:0) (12DGR180tipp)
   1,2-Diacyl-sn-glycerol (dioctadecanoyl, n-C18:0) [periplasm] => 1,2-Diacyl-sn-glycerol (dioctadecanoyl, n-C18:0) [cytosol]

5. 1,2 diacylglycerol transport via flipping (periplasm to cytoplasm, n-C18:1) (12DGR181tipp)
   1,2-Diacyl-sn-glycerol (dioctadec-11-enoyl, n-C18:1) [periplasm] => 1,2-Diacyl-sn-glycerol (dioctadec-11-enoyl, n-C18:1) [cytosol]

6. 2-Acyl-sn-glycero-3-phosphoethanolamine (n-C12:0) transporter via facilitated diffusion (periplasm) (2AGPE120tipp)
   2-Acyl-sn-glycero-3-phosphoethanolamine (n-C12:0) [periplasm] => 2-Acyl-sn-glycero-3-phosphoethanolamine (n-C12:0) [cytosol]

7. 2-Acyl-sn-glycero-3-phosphoethanolamine (n-C14:0) transporter via facilitated diffusion (periplasm) (2AGPE140tipp)
   2-Acyl-sn-glycero-3-phosphoethanolamine (n-C14:0) [periplasm] => 2-Acyl-sn-glycero-3-phosphoethanolamine (n-C14:0) [cytosol]

8. 2-Acyl-sn-glycero-3-phosphoethanolamine (n-C14:1) transporter via facilitated diffusion (periplasm) (2AGPE141tipp)
   2-Acyl-sn-glycero-3-phosphoethanolamine (n-C14:1) [periplasm] => 2-Acyl-sn-glycero-3-phosphoethanolamine (n-C14:1) [cytosol]

9. 2-Acyl-sn-glycero-3-phosphoethanolamine (n-C16:0) transporter via facilitated diffusion (periplasm) (2AGPE160tipp)
   2-Acyl-sn-glycero-3-phosphoethanolamine (n-C16:0) [periplasm] => 2-Acyl-sn-glycero-3-phosphoethanolamine (n-C16:0) [cytosol]

10. 2-Acyl-sn-glycero-3-phosphoethanolamine (n-C16:1) transporter via facilitated diffusion (periplasm) (2AGPE161tipp)
   2-Acyl-sn-glycero-3-phosphoethanolamine (n-C16:1) [periplasm] => 2-Acyl-sn-glycero-3-phosphoethanolamine (n-C16:1) [cytosol]

11. 2-Acyl-sn-glycero-3-phosphoethanolamine (n-C18:0) transporter via facilitated diffusion (periplasm) (2AGPE180tipp)
   2-Acyl-sn-glycero-3-phosphoethanolamine (n-C18:0) [periplasm] => 2-Acyl-sn-glycero-3-phosphoethanolamine (n-C18:0) [cytosol]

12. 2-Acyl-sn-glycero-3-phosphoethanolamine (n-C18:1) transporter via facilitated diffusion (periplasm) (2AGPE181tipp)
   2-Acyl-sn-glycero-3-phosphoethanolamine (n-C18:1) [periplasm] => 2-Acyl-sn-glycero-3-phosphoethanolamine (n-C18:1) [cytosol]

13. 2-Acyl-sn-glycero-3-phosphoglycerol (n-C12:0) transporter via facilitated diffusion (periplasm) (2AGPG120tipp)
   2-Acyl-sn-glycero-3-phosphoglycerol (n-C12:0) [periplasm] => 2-Acyl-sn-glycero-3-phosphoglycerol (n-C12:0) [cytosol]

14. 2-Acyl-sn-glycero-3-phosphoglycerol (n-C14:0) transporter via facilitated diffusion (periplasm) (2AGPG140tipp)
   2-Acyl-sn-glycero-3-phosphoglycerol (n-C14:0) [periplasm] => 2-Acyl-sn-glycero-3-phosphoglycerol (n-C14:0) [cytosol]

15. 2-Acyl-sn-glycero-3-phosphoglycerol (n-C14:1) transporter via facilitated diffusion (periplasm) (2AGPG141tipp)
   2-Acyl-sn-glycero-3-phosphoglycerol (n-C14:1) [periplasm] => 2-Acyl-sn-glycero-3-phosphoglycerol (n-C14:1) [cytosol]

16. 2-Acyl-sn-glycero-3-phosphoglycerol (n-C16:0) transporter via facilitated diffusion (periplasm) (2AGPG160tipp)
   2-Acyl-sn-glycero-3-phosphoglycerol (n-C16:0) [periplasm] => 2-Acyl-sn-glycero-3-phosphoglycerol (n-C16:0) [cytosol]

17. 2-Acyl-sn-glycero-3-phosphoglycerol (n-C16:1) transporter via facilitated diffusion (periplasm) (2AGPG161tipp)
   2-Acyl-sn-glycero-3-phosphoglycerol (n-C16:1) [periplasm] => 2-Acyl-sn-glycero-3-phosphoglycerol (n-C16:1) [cytosol]

18. 2-Acyl-sn-glycero-3-phosphoglycerol (n-C18:0) transporter via facilitated diffusion (periplasm) (2AGPG180tipp)
   2-Acyl-sn-glycero-3-phosphoglycerol (n-C18:0) [periplasm] => 2-Acyl-sn-glycero-3-phosphoglycerol (n-C18:0) [cytosol]

19. 2-Acyl-sn-glycero-3-phosphoglycerol (n-C18:1) transporter via facilitated diffusion (periplasm) (2AGPG181tipp)
   2-Acyl-sn-glycero-3-phosphoglycerol (n-C18:1) [periplasm] => 2-Acyl-sn-glycero-3-phosphoglycerol (n-C18:1) [cytosol]

20. 3OXOADPt LPAREN pp RPAREN (3OXOADPt_pp)
   H+ [periplasm] + 3-Oxoadipate [periplasm] <=> H+ [cytosol] + 3-Oxoadipate [cytosol]

21. 4-hydroxybenzoaldehyde transport in via proton symport  (periplasm) (4HBALDt2pp)
   H+ [periplasm] + 4-Hydroxybenzaldehyde [periplasm] => H+ [cytosol] + 4-Hydroxybenzaldehyde [cytosol]

22. 4 hydroxyphenylacetate transport in via proton symport periplasm (4HOXPACt2pp)
   H+ [periplasm] + 4-Hydroxyphenylacetate [periplasm] => H+ [cytosol] + 4-Hydroxyphenylacetate [cytosol]
   Genes: WP_077307377.1

23. 4-aminobutyrate transport in via proton symport (periplasm) (ABUTt2pp)
   4-Aminobutanoate [periplasm] + H+ [periplasm] => 4-Aminobutanoate [cytosol] + H+ [cytosol]
   Genes: WP_077304904.1

24. Adenosine transport in via proton symport (periplasm) (ADNt2pp)
   Adenosine [periplasm] + H+ [periplasm] <=> Adenosine [cytosol] + H+ [cytosol]
   Genes: WP_077309700.1

25. L-alanine transport in via proton symport (periplasm) (ALAt2pp)
   L-Alanine [periplasm] + H+ [periplasm] => L-Alanine [cytosol] + H+ [cytosol]
   Genes: WP_077306420.1

26. L-arginine transport via ABC system (periplasm) (ARGabcpp), EC 3.6.3.21
   ATP [cytosol] + H2O [cytosol] + L-Arginine [periplasm] => ADP [cytosol] + L-Arginine [cytosol] + H+ [cytosol] + Phosphate [cytosol]
   Genes: WP_077306816.1 and WP_077306820.1

27. L-aspartate transport in via proton symport (periplasm) (ASPt2pp)
   L-Aspartate [periplasm] + H+ [periplasm] => L-Aspartate [cytosol] + H+ [cytosol]
   Genes: WP_077307486.1

28. Beta-alanine transport in via proton symport (periplasm) (BALAt2pp)
   Beta-Alanine [periplasm] + H+ [periplasm] => Beta-Alanine [cytosol] + H+ [cytosol]
   Genes: WP_077306420.1

29. Benzaldehyde transport in via proton symport (periplasm) (BZALt2pp)
   H+ [periplasm] + Benzaldehyde [periplasm] => H+ [cytosol] + Benzaldehyde [cytosol]

30. Benzoate transport in via proton symport (periplasm) (BZt1pp)
   H+ [periplasm] + Benzoate [periplasm] => H+ [cytosol] + Benzoate [cytosol]
   Genes: WP_077305791.1

31. Catechol transport via diffusion   periplasm (CATECHOLtpp)
   Catechol [periplasm] <=> Catechol [cytosol]

32. Cellobiose transport via PEPPyr PTS (CELBpts)
   Phosphoenolpyruvate [cytosol] + Cellobiose [extracellular space] => Pyruvate [cytosol] + 6pgg c [cytosol]
   Genes: (WP_077307413.1 and WP_077307707.1 and WP_077307709.1) or (WP_077307369.1 and WP_077307371.1 and WP_077307373.1 and WP_077307707.1 and WP_077307709.1) or (WP_077307411.1 and WP_077307413.1 and WP_077307415.1 and WP_077307707.1 and WP_077307709.1)

33. Choline transport via ABC system (periplasm) (CHLabcpp)
   ATP [cytosol] + H2O [cytosol] + Choline [periplasm] => ADP [cytosol] + Choline [cytosol] + H+ [cytosol] + Phosphate [cytosol]
   Genes: (WP_077306777.1 and WP_077306779.1 and WP_077306781.1) or (WP_077306777.1 and WP_077306781.1 and WP_077310531.1)

34. CITt kt (CITt_kt)
   Citrate [periplasm] + H+ [periplasm] => Citrate [cytosol] + H+ [cytosol]
   Genes: WP_077307250.1

35. CO2 transporter via diffusion (periplasm) (CO2tpp)
   CO2 [periplasm] <=> CO2 [cytosol]
   Genes: none (spontaneous)

36. L-carnitine transport via ABC system (periplasm) (CRNabcpp)
   ATP [cytosol] + H2O [cytosol] + L-Carnitine [periplasm] => ADP [cytosol] + L-Carnitine [cytosol] + H+ [cytosol] + Phosphate [cytosol]
   Genes: (WP_077306777.1 and WP_077306779.1 and WP_077306781.1) or (WP_077306777.1 and WP_077306781.1 and WP_077310531.1)

37. L-carnitine outward transport (H+ antiport) (CRNt2rpp)
   L-Carnitine [periplasm] + H+ [periplasm] <=> L-Carnitine [cytosol] + H+ [cytosol]

38. Cytosine transport in via proton symport (periplasm) (CSNt2pp)
   Cytosine [periplasm] + H+ [periplasm] => Cytosine [cytosol] + H+ [cytosol]
   Genes: WP_077306436.1

39. L-cysteine export via ABC system (cytoplasm to periplasm) (CYSabc2pp), EC 3.6.3.21
   ATP [cytosol] + L-Cysteine [cytosol] + H2O [cytosol] => ADP [cytosol] + H+ [cytosol] + Phosphate [cytosol] + L-Cysteine [periplasm]
   Genes: WP_077310436.1 and WP_077310645.1

40. L-cysteine export via facilitated transport (CYStpp)
   L-Cysteine [cytosol] => L-Cysteine [periplasm]
   Genes: WP_077307401.1

41. Cytidine transport in via proton symport (periplasm) (CYTDt2pp)
   Cytidine [periplasm] + H+ [periplasm] <=> Cytidine [cytosol] + H+ [cytosol]
   Genes: WP_077309700.1

42. Deoxyadenosine transport in via proton symport (periplasm) (DADNt2pp)
   Deoxyadenosine [periplasm] + H+ [periplasm] => Deoxyadenosine [cytosol] + H+ [cytosol]
   Genes: WP_077309700.1

43. D-alanine transport in via proton symport (periplasm) (DALAt2pp)
   D-Alanine [periplasm] + H+ [periplasm] => D-Alanine [cytosol] + H+ [cytosol]
   Genes: WP_077306420.1

44. D-arabinose transport via proton antiport (periplasm) (DARBt3ipp)
   H+ [periplasm] + D Arabinose [cytosol] => H+ [cytosol] + D Arabinose [periplasm]
   Genes: WP_077305221.1 or WP_077305654.1

45. Deoxycytidine transport in via proton symport (periplasm) (DCYTt2pp)
   Deoxycytidine [periplasm] + H+ [periplasm] => Deoxycytidine [cytosol] + H+ [cytosol]
   Genes: WP_077309700.1

46. 2-dehydro-3-deoxy-D-gluconate transport via proton symport, reversible (periplasm) (DDGLCNt2rpp)
   2-Dehydro-3-deoxy-D-gluconate [periplasm] + H+ [periplasm] <=> 2-Dehydro-3-deoxy-D-gluconate [cytosol] + H+ [cytosol]
   Genes: WP_077306237.1

47. D-serine transport in via proton symport (periplasm) (DSERt2pp)
   H+ [periplasm] + D-Serine [periplasm] => H+ [cytosol] + D-Serine [cytosol]
   Genes: WP_077306420.1

48. Deoxyuridine transport in via proton symport (periplasm) (DURIt2pp)
   Deoxyuridine [periplasm] + H+ [periplasm] => Deoxyuridine [cytosol] + H+ [cytosol]
   Genes: WP_077309700.1

49. Ethanol reversible transport via diffusion (periplasm) (ETOHtrpp)
   Ethanol [periplasm] <=> Ethanol [cytosol]
   Genes: none (spontaneous)

50. Iron (III) transport via ABC system (GTP) (periplasm) (FE3Gabcpp)
   GTP [cytosol] + H2O [cytosol] + Fe3+ [periplasm] => Fe3+ [cytosol] + GDP [cytosol] + H+ [cytosol] + Phosphate [cytosol]

51. D-galacturonate transport via proton symport, reversible (periplasm) (GALURt2rpp)
   D-Galacturonate [periplasm] + H+ [periplasm] <=> D-Galacturonate [cytosol] + H+ [cytosol]
   Genes: WP_077310339.1

52. D-gluconate transport via proton symport, reversible (periplasm) (GLCNt2rpp)
   D-Gluconate [periplasm] + H+ [periplasm] <=> D-Gluconate [cytosol] + H+ [cytosol]
   Genes: WP_077306426.1 or WP_077307383.1

53. D-glucuronate transport via proton symport, reversible (periplasm) (GLCURt2rpp)
   D-Glucuronate [periplasm] + H+ [periplasm] <=> D-Glucuronate [cytosol] + H+ [cytosol]
   Genes: WP_077306237.1 or WP_077310339.1

54. L-glutamate transport via proton symport, reversible (periplasm) (GLUt2rpp)
   L-Glutamate [periplasm] + H+ [periplasm] <=> L-Glutamate [cytosol] + H+ [cytosol]
   Genes: WP_077307486.1

55. Glycerol transport via channel (periplasm) (GLYCtpp)
   Glycerol [cytosol] <=> Glycerol [periplasm]
   Genes: none (spontaneous)

56. Glycine transport in via proton symport (periplasm) (GLYt2pp)
   Glycine [periplasm] + H+ [periplasm] => Glycine [cytosol] + H+ [cytosol]
   Genes: WP_077306420.1

57. H2O transport via diffusion (periplasm) (H2Otpp)
   H2O [periplasm] <=> H2O [cytosol]
   Genes: none (spontaneous)

58. L-histidine transport via ABC system (periplasm) (HISabcpp), EC 3.6.3.21
   ATP [cytosol] + H2O [cytosol] + L-Histidine [periplasm] => ADP [cytosol] + H+ [cytosol] + L-Histidine [cytosol] + Phosphate [cytosol]
   Genes: WP_077306816.1 and WP_077306820.1

59. L-histidine reversible transport via proton symport (periplasm) (HISt2rpp)
   H+ [periplasm] + L-Histidine [periplasm] <=> H+ [cytosol] + L-Histidine [cytosol]
   Genes: WP_077306065.1

60. 3-(3-hydroxyphenyl)propionate transport via proton symport, reversible (periplasm) (HPPPNt2rpp)
   3-(3-hydroxy-phenyl)propionate [periplasm] + H+ [periplasm] <=> 3-(3-hydroxy-phenyl)propionate [cytosol] + H+ [cytosol]
   Genes: WP_077305791.1

61. ICITt kt (ICITt_kt)
   H+ [periplasm] + Isocitrate [periplasm] <=> H+ [cytosol] + Isocitrate [cytosol]
   Genes: WP_077307250.1

62. Na+/myo-inositol symporter (periplasm) (INOSTt4pp)
   Myo-Inositol [periplasm] + Sodium [periplasm] => Myo-Inositol [cytosol] + Sodium [cytosol]
   Genes: WP_077307767.1

63. L-lysine transport via ABC system (periplasm) (LYSabcpp), EC 3.6.3.21
   ATP [cytosol] + H2O [cytosol] + L-Lysine [periplasm] => ADP [cytosol] + H+ [cytosol] + L-Lysine [cytosol] + Phosphate [cytosol]
   Genes: WP_077306816.1 and WP_077306820.1

64. L-lysine transport in via proton symport (periplasm) (LYSt2pp)
   H+ [periplasm] + L-Lysine [periplasm] => H+ [cytosol] + L-Lysine [cytosol]
   Genes: WP_077305123.1

65. Melibiose transport in via antiport (periplasm) (MELIBt3ipp)
   Melibiose [cytosol] + H+ [periplasm] => H+ [cytosol] + Melibiose [periplasm]
   Genes: WP_077305654.1

66. Methanol reversible transport via diffusion (periplasm) (MEOHtrpp)
   Methanol [periplasm] <=> Methanol [cytosol]
   Genes: none (spontaneous)

67. S-methylmethionine permease (periplasm) (MMETt2pp)
   H+ [periplasm] + S-Methyl-L-methionine [periplasm] => H+ [cytosol] + S-Methyl-L-methionine [cytosol]
   Genes: WP_077306600.1

68. Nickel transport out via antiport (periplasm) (NI2t4pp)
   Nickel [cytosol] + H+ [periplasm] + Potassium [periplasm] => H+ [cytosol] + Potassium [cytosol] + Nickel [periplasm]

69. Oxalate:Formate antiporter (periplasm) (OXFOt4pp)
   Formate [cytosol] + Oxalate [periplasm] <=> Oxalate [cytosol] + Formate [periplasm]
   Genes: WP_077306229.1

70. Phosphatidate transport via ABC system (n-C12:0, periplasm) (PA120abcpp)
   ATP [cytosol] + H2O [cytosol] + 1,2-didodecanoyl-sn-glycerol 3-phosphate [cytosol] => ADP [cytosol] + H+ [cytosol] + Phosphate [cytosol] + 1,2-didodecanoyl-sn-glycerol 3-phosphate [periplasm]
   Genes: WP_077304271.1 or WP_077305401.1

71. Phosphatidate transport via ABC system (n-C14:0, periplasm) (PA140abcpp)
   ATP [cytosol] + H2O [cytosol] + 1,2-ditetradecanoyl-sn-glycerol 3-phosphate [cytosol] => ADP [cytosol] + H+ [cytosol] + Phosphate [cytosol] + 1,2-ditetradecanoyl-sn-glycerol 3-phosphate [periplasm]
   Genes: WP_077304271.1 or WP_077305401.1

72. Phosphatidate transport via ABC system (n-C16:0, periplasm) (PA160abcpp)
   ATP [cytosol] + H2O [cytosol] + 1,2-dihexadecanoyl-sn-glycerol 3-phosphate [cytosol] => ADP [cytosol] + H+ [cytosol] + Phosphate [cytosol] + 1,2-dihexadecanoyl-sn-glycerol 3-phosphate [periplasm]
   Genes: WP_077304271.1 or WP_077305401.1

73. Phosphatidate transport via ABC system (n-C16:1, periplasm) (PA161abcpp)
   ATP [cytosol] + H2O [cytosol] + 1,2-dihexadec-9-enoyl-sn-glycerol 3-phosphate [cytosol] => ADP [cytosol] + H+ [cytosol] + Phosphate [cytosol] + 1,2-dihexadec-9-enoyl-sn-glycerol 3-phosphate [periplasm]
   Genes: WP_077304271.1 or WP_077305401.1

74. Phosphatidate transport via ABC system (n-C18:0, periplasm) (PA180abcpp)
   ATP [cytosol] + H2O [cytosol] + 1,2-dioctadecanoyl-sn-glycerol 3-phosphate [cytosol] => ADP [cytosol] + H+ [cytosol] + Phosphate [cytosol] + 1,2-dioctadecanoyl-sn-glycerol 3-phosphate [periplasm]
   Genes: WP_077304271.1 or WP_077305401.1

75. Phosphatidate transport via ABC system (n-C18:1, periplasm) (PA181abcpp)
   ATP [cytosol] + H2O [cytosol] + 1,2-dioctadec-11-enoyl-sn-glycerol 3-phosphate [cytosol] => ADP [cytosol] + H+ [cytosol] + Phosphate [cytosol] + 1,2-dioctadec-11-enoyl-sn-glycerol 3-phosphate [periplasm]
   Genes: WP_077304271.1 or WP_077305401.1

76. Phosphatidylethanolamine transport via ABC system (n-C12:0, periplasm) (PE120abcpp)
   ATP [cytosol] + H2O [cytosol] + Phosphatidylethanolamine (didodecanoyl, n-C12:0) [cytosol] => ADP [cytosol] + H+ [cytosol] + Phosphate [cytosol] + Phosphatidylethanolamine (didodecanoyl, n-C12:0) [periplasm]
   Genes: WP_077304271.1 or WP_077305401.1

77. Phosphatidylethanolamine transport via ABC system (n-C14:0, periplasm) (PE140abcpp)
   ATP [cytosol] + H2O [cytosol] + Phosphatidylethanolamine (ditetradecanoyl, n-C14:0) [cytosol] => ADP [cytosol] + H+ [cytosol] + Phosphate [cytosol] + Phosphatidylethanolamine (ditetradecanoyl, n-C14:0) [periplasm]
   Genes: WP_077304271.1 or WP_077305401.1

78. Phosphatidylethanolamine transport via ABC system (n-C14:1, periplasm) (PE141abcpp)
   ATP [cytosol] + H2O [cytosol] + Phosphatidylethanolamine (ditetradec-7-enoyl, n-C14:1) [cytosol] => ADP [cytosol] + H+ [cytosol] + Phosphate [cytosol] + Phosphatidylethanolamine (ditetradec-7-enoyl, n-C14:1) [periplasm]
   Genes: WP_077304271.1 or WP_077305401.1

79. Phosphatidylethanolamine transport via ABC system (n-C16:0, periplasm) (PE160abcpp)
   ATP [cytosol] + H2O [cytosol] + Phosphatidylethanolamine (dihexadecanoyl, n-C16:0) [cytosol] => ADP [cytosol] + H+ [cytosol] + Phosphate [cytosol] + Phosphatidylethanolamine (dihexadecanoyl, n-C16:0) [periplasm]
   Genes: WP_077304271.1 or WP_077305401.1

80. Phosphatidylethanolamine transport via ABC system (n-C16:1, periplasm) (PE161abcpp)
   ATP [cytosol] + H2O [cytosol] + Phosphatidylethanolamine (dihexadec-9enoyl, n-C16:1) [cytosol] => ADP [cytosol] + H+ [cytosol] + Phosphate [cytosol] + Phosphatidylethanolamine (dihexadec-9enoyl, n-C16:1) [periplasm]
   Genes: WP_077304271.1 or WP_077305401.1

81. Phosphatidylethanolamine transport via ABC system (n-C18:0, periplasm) (PE180abcpp)
   ATP [cytosol] + H2O [cytosol] + Phosphatidylethanolamine (dioctadecanoyl, n-C18:0) [cytosol] => ADP [cytosol] + H+ [cytosol] + Phosphate [cytosol] + Phosphatidylethanolamine (dioctadecanoyl, n-C18:0) [periplasm]
   Genes: WP_077304271.1 or WP_077305401.1

82. Phosphatidylethanolamine transport via ABC system (n-C18:1, periplasm) (PE181abcpp)
   ATP [cytosol] + H2O [cytosol] + Phosphatidylethanolamine (dioctadec-11-enoyl, n-C18:1) [cytosol] => ADP [cytosol] + H+ [cytosol] + Phosphate [cytosol] + Phosphatidylethanolamine (dioctadec-11-enoyl, n-C18:1) [periplasm]
   Genes: WP_077304271.1 or WP_077305401.1

83. Phosphatidylglycerol transport via ABC system (n-C14:1, periplasm) (PG141abcpp)
   ATP [cytosol] + H2O [cytosol] + Phosphatidylglycerol (ditetradec-7-enoyl, n-C14:1) [cytosol] => ADP [cytosol] + H+ [cytosol] + Phosphate [cytosol] + Phosphatidylglycerol (ditetradec-7-enoyl, n-C14:1) [periplasm]
   Genes: WP_077304271.1 or WP_077305401.1

84. Phosphatidylglycerol transport via ABC system (n-C16:0, periplasm) (PG160abcpp)
   ATP [cytosol] + H2O [cytosol] + Phosphatidylglycerol (dihexadecanoyl, n-C16:0) [cytosol] => ADP [cytosol] + H+ [cytosol] + Phosphate [cytosol] + Phosphatidylglycerol (dihexadecanoyl, n-C16:0) [periplasm]
   Genes: WP_077304271.1 or WP_077305401.1

85. Phosphatidylglycerophosphate transport via ABC system (n-C12:0, periplasm) (PGP120abcpp)
   ATP [cytosol] + H2O [cytosol] + Phosphatidylglycerophosphate (didodecanoyl, n-C12:0) [cytosol] => ADP [cytosol] + H+ [cytosol] + Phosphate [cytosol] + Phosphatidylglycerophosphate (didodecanoyl, n-C12:0) [periplasm]
   Genes: WP_077304271.1 or WP_077305401.1

86. Phosphatidylglycerophosphate transport via ABC system (n-C14:0, periplasm) (PGP140abcpp)
   ATP [cytosol] + H2O [cytosol] + Phosphatidylglycerophosphate (ditetradecanoyl, n-C14:0) [cytosol] => ADP [cytosol] + H+ [cytosol] + Phosphate [cytosol] + Phosphatidylglycerophosphate (ditetradecanoyl, n-C14:0) [periplasm]
   Genes: WP_077304271.1 or WP_077305401.1

87. Phosphatidylglycerophosphate transport via ABC system (n-C16:1, periplasm) (PGP161abcpp)
   ATP [cytosol] + H2O [cytosol] + Phosphatidylglycerophosphate (dihexadec-9-enoyl, n-C16:1) [cytosol] => ADP [cytosol] + H+ [cytosol] + Phosphate [cytosol] + Phosphatidylglycerophosphate (dihexadec-9-enoyl, n-C16:1) [periplasm]
   Genes: WP_077304271.1 or WP_077305401.1

88. Phosphatidylglycerophosphate transport via ABC system (n-C18:0, periplasm) (PGP180abcpp)
   ATP [cytosol] + H2O [cytosol] + Phosphatidylglycerophosphate (dioctadecanoyl, n-C18:0) [cytosol] => ADP [cytosol] + H+ [cytosol] + Phosphate [cytosol] + Phosphatidylglycerophosphate (dioctadecanoyl, n-C18:0) [periplasm]
   Genes: WP_077304271.1 or WP_077305401.1

89. Phosphatidylglycerophosphate transport via ABC system (n-C18:1, periplasm) (PGP181abcpp)
   ATP [cytosol] + H2O [cytosol] + Phosphatidylglycerophosphate (dioctadec-11-enoyl, n-C18:1) [cytosol] => ADP [cytosol] + H+ [cytosol] + Phosphate [cytosol] + Phosphatidylglycerophosphate (dioctadec-11-enoyl, n-C18:1) [periplasm]
   Genes: WP_077304271.1 or WP_077305401.1

90. Protoheme transport via ABC system (periplasm) (PHEMEabcpp), EC 3.6.3.41
   ATP [cytosol] + H2O [cytosol] + Protoheme [cytosol] => ADP [cytosol] + H+ [cytosol] + Phosphate [cytosol] + Protoheme [periplasm]
   Genes: WP_077308442.1 and WP_077308444.1 and WP_077308450.1

91. L-phenylalanine reversible transport via proton symport (periplasm) (PHEt2rpp)
   H+ [periplasm] + L-Phenylalanine [periplasm] <=> H+ [cytosol] + L-Phenylalanine [cytosol]
   Genes: WP_077306065.1 or WP_077307017.1

92. Na+/Propionate symporter (periplasm) (PPAt4pp)
   Sodium [periplasm] + Propionate (n-C3:0) [periplasm] => Sodium [cytosol] + Propionate (n-C3:0) [cytosol]

93. 3-phenylpropionate transport via proton symport, reversible (periplasm) (PPPNt2rpp)
   H+ [periplasm] + Phenylpropanoate [periplasm] <=> H+ [cytosol] + Phenylpropanoate [cytosol]
   Genes: WP_077307967.1

94. L-proline transport via ABC system (periplasm) (PROabcpp)
   ATP [cytosol] + H2O [cytosol] + L-Proline [periplasm] => ADP [cytosol] + H+ [cytosol] + Phosphate [cytosol] + L-Proline [cytosol]
   Genes: (WP_077306777.1 and WP_077306779.1 and WP_077306781.1) or (WP_077306777.1 and WP_077306781.1 and WP_077310531.1)

95. L-proline reversible transport via proton symport (periplasm) (PROt2rpp)
   H+ [periplasm] + L-Proline [periplasm] <=> H+ [cytosol] + L-Proline [cytosol]
   Genes: WP_077304904.1

96. D-ribose transport via ABC system (periplasm) (RIBabcpp), EC 3.6.3.17
   ATP [cytosol] + H2O [cytosol] + D-Ribose [periplasm] => ADP [cytosol] + H+ [cytosol] + Phosphate [cytosol] + D-Ribose [cytosol]
   Genes: WP_077310596.1

97. L-serine via sodium symport (periplasm) (SERt4pp)
   Sodium [periplasm] + L-Serine [periplasm] => Sodium [cytosol] + L-Serine [cytosol]
   Genes: WP_077304579.1

98. Sucrose transport via PEP:Pyr  (periplasm) (SUCptspp)
   Phosphoenolpyruvate [cytosol] + Sucrose [periplasm] => Pyruvate [cytosol] + Sucrose 6-phosphate [cytosol]
   Genes: WP_077305223.1

99. Thymidine transport in via proton symport (periplasm) (THMDt2pp)
   H+ [periplasm] + Thymidine [periplasm] <=> H+ [cytosol] + Thymidine [cytosol]
   Genes: WP_077309700.1

100. L-tryptophan reversible transport via proton symport (periplasm) (TRPt2rpp)
   H+ [periplasm] + L-Tryptophan [periplasm] <=> H+ [cytosol] + L-Tryptophan [cytosol]
   Genes: WP_077306065.1

101. L-tyrosine reversible transport via proton symport (periplasm) (TYRt2rpp)
   H+ [periplasm] + L-Tyrosine [periplasm] <=> H+ [cytosol] + L-Tyrosine [cytosol]
   Genes: WP_077306065.1 or WP_077307017.1

102. UHBZ1t LPAREN pp RPAREN (UHBZ1t_pp)
   H+ [periplasm] + 4-Hydroxybenzoate [periplasm] <=> 4-Hydroxybenzoate [cytosol] + H+ [cytosol]

103. Uridine transport in via proton symport (periplasm) (URIt2pp)
   H+ [periplasm] + Uridine [periplasm] <=> H+ [cytosol] + Uridine [cytosol]
   Genes: WP_077309700.1

104. D-xylose transport via ABC system (periplasm) (XYLabcpp)
   ATP [cytosol] + H2O [cytosol] + D-Xylose [periplasm] => ADP [cytosol] + H+ [cytosol] + Phosphate [cytosol] + D-Xylose [cytosol]
   Genes: WP_077309417.1 and WP_077309419.1 and WP_077310618.1

105. L-xylulose transport in via proton symport (periplasm) (XYLUt2pp)
   H+ [periplasm] + L-Xylulose [periplasm] => H+ [cytosol] + L-Xylulose [cytosol]
   Genes: WP_077307642.1 and WP_077307644.1 and WP_077307646.1

106. L-arabinose transport via proton symport (periplasm) (ARBt2rpp)
   L-Arabinose [periplasm] + H+ [periplasm] <=> L-Arabinose [cytosol] + H+ [cytosol]

107. L-arabinose transport via proton antiport (periplasm) (ARBt3ipp)
   L-Arabinose [cytosol] + H+ [periplasm] => H+ [cytosol] + L-Arabinose [periplasm]
   Genes: WP_077305654.1

108. Glutathione export via ABC system (cytoplasm to periplasm) (GTHRDabc2pp)
   ATP [cytosol] + Reduced glutathione [cytosol] + H2O [cytosol] => ADP [cytosol] + H+ [cytosol] + Phosphate [cytosol] + Reduced glutathione [periplasm]
   Genes: WP_077310398.1 or (WP_077310436.1 and WP_077310645.1)

109. Reduced glutathione via ABC system (periplasm) (GTHRDabcpp)
   ATP [cytosol] + H2O [cytosol] + Reduced glutathione [periplasm] => ADP [cytosol] + Reduced glutathione [cytosol] + H+ [cytosol] + Phosphate [cytosol]
   Genes: (WP_077306164.1 and WP_077310468.1 and WP_077310483.1 and WP_077310484.1) or (WP_077306164.1 and WP_077310482.1 and WP_077310483.1 and WP_077310484.1) or (WP_077306166.1 and WP_077310482.1 and WP_077310483.1 and WP_077310484.1) or (WP_077310481.1 and WP_077310482.1 and WP_077310483.1 and WP_077310484.1)

110. Lactose transport via proton aniport (periplasm) (LCTSt3ipp)
   Lactose [cytosol] + H+ [periplasm] => H+ [cytosol] + Lactose [periplasm]
   Genes: WP_077305654.1

111. Lactose transport via proton symport (periplasm) (LCTStpp)
   H+ [periplasm] + Lactose [periplasm] <=> H+ [cytosol] + Lactose [cytosol]

112. L-threonine efflux transport via proton antiport (periplasm) (THRt2pp)
   L-Threonine [cytosol] + H+ [periplasm] => H+ [cytosol] + L-Threonine [periplasm]
   Genes: WP_077306515.1

113. L-threonine  via sodium symport (periplasm) (THRt4pp)
   Sodium [periplasm] + L-Threonine [periplasm] => Sodium [cytosol] + L-Threonine [cytosol]
   Genes: WP_077304579.1